CHMP5
Organism: Homo sapiens
Evidence: text mining, prediction, high-throughput screens or automatic expansion of pathway diagrams; not curated as such by hand
Identifier: Q9NZZ3
Protein name: Charged multivesicular body protein 5

Text-mined or predicted regulation:
Transcription factors without a cited paper, each regulates transcription of CHMP5: CTCF [ARACNe-GTEx, PAZAR, DoRothEA confidence D]; E2F1 [PAZAR, DoRothEA confidence D]; STAT2 [HOCOMOCO, ReMap, DoRothEA confidence C]